MapMan bin: Lipid metabolism
Species: Brassica oleracea
Database: MapMan bin assignment (PLAZA 5.0)
Identifier: 5
Child terms with annotated genes: Lipid metabolism > fatty acid biosynthesis (223); Lipid metabolism > glycerolipid biosynthesis (160); Lipid metabolism > galactolipid and sulfolipid biosynthesis (17); Lipid metabolism > sphingolipid biosynthesis (60); Lipid metabolism > phytosterol biosynthesis (68); Lipid metabolism > lipid A biosynthesis (8); Lipid metabolism > lipid degradation (180); Lipid metabolism > lipid trafficking (65); Lipid metabolism > lipid droplet-associated activities (66)

Lipid metabolism > fatty acid biosynthesis (223):
BolC9t54183H, BolC3t17068H, BolC6t38351H, BolC5t29348H, BolC8t50763H, BolC3t14515H, BolC3t14866H, BolC3t13316H, BolC3t13393H, BolC3t16497H, BolC5t29587H, BolC2t07013H, BolC7t46007H, BolC7t45294H, BolC1t04826H, BolC8t48691H, BolC1t05614H, BolC3t19895H, BolC9t58779H, BolC3t17970H, BolC6t36467H, BolC7t42322H, BolC3t19643H, BolC6t38418H, BolC8t47031H,
BolC9t58170H, BolC7t43500H, BolC3t16288H, BolC4t27603H, BolC6t35373H, BolC2t07008H, BolC2t06841H, BolC3t13100H, BolC5t31234H, BolC2t11802H, BolC4t21776H, BolC1t05264H, BolC3t17731H, BolC8t47135H, BolC1t04072H, BolC4t23607H, BolC2t06750H, BolC8t48692H, BolC4t26673H, BolC2t06978H, BolC9t55474H, BolC6t39808H, BolC5t29211H, BolC9t59968H, BolC7t44020H,
BolC2t06480H, BolC5t30490H, BolC6t38860H, BolC9t53422H, BolC2t08046H, BolC5t31308H, BolC4t22188H, BolC1t02250H, BolC8t47818H, BolC9t57679H, BolC6t36283H, BolC3t13613H, BolC8t52441H, BolC9t57231H, BolC6t38990H, BolC1t04811H, BolC3t14364H, BolC9t56058H, BolC2t07952H, BolC4t25787H, BolC9t56214H, BolC1t05615H, BolC1t04779H, BolC5t28867H, BolC5t33800H,
BolC5t29041H, BolC9t56193H, BolC1t01605H, BolC1t02616H, BolC3t17072H, BolC4t27422H, BolC1t01604H, BolC9t59934H, BolC3t13754H, BolC3t13024H, BolC5t34735H, BolC5t32591H, BolC3t14343H, BolC1t01977H, BolC1t01909H, BolC7t42312H, BolC3t16417H, BolC9t58509H, BolC3t15931H, BolC8t52670H, BolC8t47050H, BolC5t31195H, BolC3t17589H, BolC4t26719H, BolC6t39934H,
BolC2t11773H, BolC4t27401H, BolC9t53486H, BolC3t20858H, BolC7t45200H, BolC3t17555H, BolC5t34237H, BolC7t44735H, BolC5t33798H, BolC5t31301H, BolC4t25852H, BolC5t35079H, BolC3t18504H, BolC2t06394H, BolC8t52524H, BolC5t33823H, BolC7t41824H, BolC8t48689H, BolC2t10767H, BolC2t09255H, BolC7t46623H, BolC5t33782H, BolC8t48834H, BolC3t17971H, BolC3t13587H,
BolC9t54852H, BolC4t28718H, BolC5t34357H, BolC6t37460H, BolC7t45680H, BolC2t08932H, BolC9t57142H, BolC7t41561H, BolC8t48910H, BolC6t39937H, BolC5t33871H, BolC4t22099H, BolC1t03315H, BolC1t05331H, BolC5t29022H, BolC8t50671H, BolC8t52669H, BolC7t46475H, BolC2t08471H, BolC7t44461H, BolC7t41281H, BolC9t56209H, BolC4t27304H, BolC2t06206H, BolC4t21783H,
BolC9t54465H, BolC3t13476H, BolC2t10975H, BolC4t27133H, BolC3t14457H, BolC2t06154H, BolC3t16734H, BolC1t00440H, BolC4t23568H, BolC1t00789H, BolC9t55714H, BolC2t08269H, BolC3t17130H, BolC1t05618H, BolC8t47045H, BolC8t47049H, BolC9t55042H, BolC8t51820H, BolC1t05890H, BolC4t23248H, BolC3t17774H, BolC4t27705H, BolC4t26718H, BolSC35t60644H, BolC8t48597H,
BolC9t53444H, BolC2t10464H, BolC5t29421H, BolC7t46482H, BolC5t29236H, BolC4t25947H, BolC8t52863H, BolC7t40583H, BolC3t17069H, BolC7t44520H, BolC6t39199H, BolC5t29210H, BolC8t52861H, BolC1t05612H, BolC9t59005H, BolC9t58916H, BolC4t22569H, BolC8t51403H, BolC5t29238H, BolC8t52667H, BolC5t34331H, BolC7t43159H, BolC7t41367H, BolC8t46913H, BolC3t14172H,
BolC4t23764H, BolC1t05619H, BolC8t51657H, BolC3t15310H, BolC6t38696H, BolC9t58918H, BolC9t55367H, BolC5t28864H, BolC3t13038H, BolC4t25753H, BolC4t23428H, BolSC35t60752H, BolSC47t61099H, BolC1t05713H, BolC7t41156H, BolC3t17842H, BolC3t21150H, BolC8t47044H, BolC7t45885H, BolC9t54978H, BolC3t20859H, BolC3t15263H, BolC5t31617H

Lipid metabolism > glycerolipid biosynthesis (160):
BolC7t41195H BolC3t12935H BolC9t54880H BolC5t30060H BolC4t21920H BolC5t33656H BolC8t51756H BolC2t09700H BolC3t18525H BolC8t51147H BolC4t27595H BolC3t17277H BolC6t37449H BolC4t28216H BolC4t23287H BolC8t47999H BolC2t06575H BolC5t28833H BolC9t55331H BolC7t45153H BolC5t32392H BolC1t00953H BolC1t00074H BolC5t30311H BolC4t24406H
BolC8t52064H BolC3t20976H BolC1t01627H BolC3t15366H BolC1t04818H BolC1t00538H BolC3t21317H BolC9t57672H BolC6t36331H BolC8t52186H BolC2t06296H BolC3t17065H BolC8t47765H BolC6t39763H BolC3t21312H BolC6t39807H BolC7t44564H BolC9t59241H BolC5t34336H BolC1t00356H BolC5t34617H BolC8t52708H BolC3t17616H BolC5t33802H BolC1t02078H
BolC6t40372H BolC4t22565H BolC4t25301H BolC8t52888H BolC4t27941H BolC9t60096H BolC5t29805H BolC9t54443H BolC3t20707H BolC6t39624H BolC5t35078H BolC3t14495H BolC4t23972H BolC2t07727H BolC3t20076H BolC3t15336H BolC2t06512H BolC2t06076H BolC1t02533H BolC8t49872H BolC6t38129H BolC1t02834H BolC7t41199H BolC1t00956H BolC5t31883H
BolC9t59191H BolC7t46261H BolC3t16107H BolC7t40791H BolC8t47982H BolC1t01866H BolC8t49448H BolC4t25032H BolC3t14994H BolC9t54318H BolC8t50923H BolC6t38415H BolC4t28148H BolC1t01608H BolSC21t60289H BolC3t13149H BolC7t42416H BolC5t33566H BolC1t01144H BolC7t46072H BolC2t11301H BolC3t16287H BolC7t45834H BolC7t45122H BolC6t36860H
BolC2t06533H BolC1t04580H BolC6t39877H BolC7t40671H BolC5t33493H BolC6t38614H BolC1t02726H BolC4t28675H BolC1t02214H BolC4t22479H BolC3t13926H BolC6t35437H BolC7t43968H BolC5t28901H BolC4t22881H BolC8t49798H BolC4t28183H BolC9t54364H BolC8t50634H BolC5t29249H BolC9t57753H BolC8t50231H BolC1t04490H BolC8t51915H BolC8t52066H
BolC6t39679H BolC9t52970H BolC8t47338H BolC2t12366H BolC4t28348H BolC3t14937H BolC6t40275H BolC6t37738H BolC9t54457H BolC9t56141H BolC5t29882H BolC3t14693H BolC2t09097H BolC8t47949H BolC7t42198H BolC9t53086H BolC9t54799H BolC1t00859H BolC9t55863H BolC2t09600H BolC5t33387H BolC9t54574H BolC8t48738H BolC9t58209H BolC1t05315H
BolC9t56572H BolC3t15155H BolC4t25537H BolC2t09257H BolC7t41796H BolC9t60101H BolC6t38507H BolC7t43702H BolC9t54929H BolC6t37621H

Lipid metabolism > galactolipid and sulfolipid biosynthesis (17):
- BolC1t00544H
- BolC1t00709H
- BolC1t05447H
- BolC1t05608H
- BolC2t07040H
- BolC3t12621H
- BolC4t24002H
- BolC5t34288H
- BolC5t34502H
- BolC5t34731H
- BolC7t46335H
- BolC7t46390H
- BolC8t50756H
- BolC9t52981H
- BolC9t54117H
- BolC9t55440H
- BolC9t60189H

Lipid metabolism > sphingolipid biosynthesis (60):
- BolC1t00248H
- BolC1t01422H
- BolC1t03083H
- BolC1t04452H
- BolC1t05753H
- BolC2t06153H
- BolC2t06899H
- BolC2t08732H
- BolC2t10790H
- BolC2t10794H
- BolC2t11292H
- BolC2t12137H
- BolC3t13517H
- BolC3t14299H
- BolC3t14627H
- BolC3t14645H
- BolC3t14858H
- BolC3t17313H
- BolC3t18853H
- BolC3t18854H
- BolC3t19558H
- BolC3t19560H
- BolC3t20108H
- BolC4t22598H
- BolC4t22988H
- BolC4t22997H
- BolC4t24658H
- BolC4t25430H
- BolC4t25707H
- BolC4t27513H
- BolC4t27870H
- BolC4t28133H
- BolC5t28857H
- BolC5t29247H
- BolC5t29884H
- BolC5t33310H
- BolC5t34779H
- BolC6t37219H
- BolC6t37708H
- BolC6t37926H
- BolC6t39298H
- BolC6t39419H
- BolC6t39638H
- BolC6t39639H
- BolC7t40584H
- BolC7t43966H
- BolC7t44936H
- BolC7t46596H
- BolC7t46713H
- BolC8t49286H
- BolC8t50736H
- BolC8t51225H
- BolC8t51799H
- BolC8t52185H
- BolC8t52644H
- BolC8t52873H
- BolC9t54402H
- BolC9t54648H
- BolC9t56129H
- BolC9t59970H

Lipid metabolism > phytosterol biosynthesis (68):
BolC1t05787H BolC1t03731H BolC4t27374H BolC1t05574H BolC5t29011H BolC5t29720H BolC3t16283H BolC3t16284H BolC4t27851H BolC1t05086H BolC8t50342H BolC5t30589H BolC9t57460H BolC2t10132H BolC3t16286H BolC3t14074H BolC3t14073H BolC5t30565H BolC4t22079H BolC8t51380H BolC5t30590H BolC3t21280H BolC1t05891H BolC4t24244H BolC8t52779H
BolC1t01653H BolC5t33208H BolC2t07721H BolC5t29317H BolC3t16529H BolC9t57466H BolC5t29573H BolC1t04399H BolC6t35641H BolC4t23036H BolC4t25573H BolC6t40042H BolC3t14155H BolC1t05892H BolC2t07722H BolC1t05067H BolC9t56620H BolC6t37273H BolC7t42875H BolC9t58719H BolC5t34313H BolC3t14072H BolC8t48966H BolC2t07725H BolC5t34684H
BolC9t57471H BolC1t05782H BolC5t35077H BolC8t51467H BolC3t16285H BolC6t35312H BolC8t52587H BolC8t47102H BolC9t57472H BolC3t15677H BolC4t25842H BolC2t07726H BolC8t49116H BolC8t51402H BolC9t57470H BolC8t47886H BolC3t14068H BolC1t01655H

Lipid metabolism > lipid A biosynthesis (8):
- BolC1t00940H
- BolC1t00956H
- BolC2t10525H
- BolC3t19616H
- BolC3t21232H
- BolC7t41459H
- BolC9t56088H
- BolC9t60051H

Lipid metabolism > lipid degradation (180):
BolC1t00197H, BolC1t00198H, BolC1t00306H, BolC1t00928H, BolC1t00961H, BolC1t01015H, BolC1t01224H, BolC1t01607H, BolC1t02505H, BolC1t03097H, BolC1t03969H, BolC1t04201H, BolC1t04822H, BolC1t05405H, BolC1t05581H, BolC1t05681H, BolC1t05827H, BolC2t06123H, BolC2t06130H, BolC2t06361H, BolC2t06739H, BolC2t08281H, BolC2t09168H, BolC2t09483H, BolC2t09741H,
BolC2t09804H, BolC2t10203H, BolC2t10210H, BolC2t10295H, BolC2t10383H, BolC2t10762H, BolC2t11510H, BolC2t11756H, BolC2t12018H, BolC3t12737H, BolC3t14431H, BolC3t14471H, BolC3t14552H, BolC3t14990H, BolC3t15003H, BolC3t15155H, BolC3t15451H, BolC3t15623H, BolC3t15647H, BolC3t15874H, BolC3t15875H, BolC3t16474H, BolC3t16520H, BolC3t16716H, BolC3t16863H,
BolC3t17478H, BolC3t17828H, BolC3t18364H, BolC3t19546H, BolC3t19717H, BolC3t20348H, BolC3t20353H, BolC3t20395H, BolC3t20608H, BolC3t21237H, BolC4t21920H, BolC4t22025H, BolC4t22029H, BolC4t22210H, BolC4t22450H, BolC4t22572H, BolC4t23376H, BolC4t23469H, BolC4t24009H, BolC4t24534H, BolC4t24573H, BolC4t24653H, BolC4t24943H, BolC4t25285H, BolC4t25697H,
BolC4t25706H, BolC4t26784H, BolC4t27152H, BolC4t27453H, BolC4t27741H, BolC4t28141H, BolC4t28225H, BolC4t28226H, BolC4t28772H, BolC5t28810H, BolC5t29190H, BolC5t29227H, BolC5t29234H, BolC5t29237H, BolC5t29269H, BolC5t29302H, BolC5t29315H, BolC5t29403H, BolC5t31664H, BolC5t31805H, BolC5t32904H, BolC5t33697H, BolC5t33709H, BolC5t33808H, BolC5t33978H,
BolC5t34180H, BolC5t34436H, BolC5t34617H, BolC5t34703H, BolC5t34705H, BolC5t34789H, BolC5t34860H, BolC5t34996H, BolC5t35147H, BolC6t35264H, BolC6t35772H, BolC6t36088H, BolC6t36379H, BolC6t36417H, BolC6t36591H, BolC6t36674H, BolC6t37433H, BolC6t37579H, BolC6t37735H, BolC6t38080H, BolC6t38503H, BolC6t38871H, BolC6t38878H, BolC6t39254H, BolC6t39817H,
BolC6t40050H, BolC6t40419H, BolC6t40420H, BolC7t40629H, BolC7t41277H, BolC7t41403H, BolC7t41862H, BolC7t42025H, BolC7t43492H, BolC7t44624H, BolC7t44775H, BolC7t45350H, BolC7t45485H, BolC7t45624H, BolC7t45682H, BolC7t45942H, BolC7t46136H, BolC7t46632H, BolC7t46633H, BolC8t46818H, BolC8t46951H, BolC8t47037H, BolC8t47100H, BolC8t47536H, BolC8t47898H,
BolC8t48140H, BolC8t48205H, BolC8t48686H, BolC8t49048H, BolC8t49994H, BolC8t50321H, BolC8t50624H, BolC8t50664H, BolC8t51005H, BolC8t51008H, BolC8t51313H, BolC8t51339H, BolC8t51340H, BolC8t51369H, BolC8t52835H, BolC9t53382H, BolC9t53936H, BolC9t54018H, BolC9t54382H, BolC9t54926H, BolC9t55224H, BolC9t55451H, BolC9t55470H, BolC9t56306H, BolC9t57556H,
BolC9t57781H, BolC9t58930H, BolC9t59133H, BolC9t59542H, BolC9t60017H

Lipid metabolism > lipid trafficking (65):
- BolC1t03198H
- BolC1t03501H
- BolC1t03613H
- BolC1t04335H
- BolC1t05461H
- BolC2t08274H
- BolC2t09068H
- BolC2t10522H
- BolC2t11304H
- BolC3t12784H
- BolC3t16638H
- BolC3t16860H
- BolC3t17405H
- BolC3t17759H
- BolC3t17806H
- BolC3t19492H
- BolC3t19697H
- BolC3t20097H
- BolC3t21535H
- BolC3t21645H
- BolC4t22488H
- BolC4t24176H
- BolC4t25066H
- BolC5t29760H
- BolC5t30530H
- BolC5t31361H
- BolC5t33098H
- BolC5t33124H
- BolC5t34050H
- BolC5t34185H
- BolC5t34520H
- BolC6t35714H
- BolC6t36185H
- BolC6t36768H
- BolC6t37586H
- BolC6t38149H
- BolC6t38259H
- BolC6t38844H
- BolC6t38995H
- BolC6t39309H
- BolC6t39741H
- BolC7t42400H
- BolC7t42870H
- BolC7t43218H
- BolC7t43219H
- BolC7t43473H
- BolC7t43974H
- BolC7t44216H
- BolC7t45064H
- BolC7t45066H
- BolC7t46697H
- BolC8t49608H
- BolC8t49629H
- BolC8t50875H
- BolC8t50880H
- BolC8t51750H
- BolC8t51933H
- BolC8t51997H
- BolC8t52210H
- BolC8t52426H
- BolC9t55699H
- BolC9t58043H
- BolC9t59931H
- BolC9t60004H
- BolC9t60172H

Lipid metabolism > lipid droplet-associated activities (66):
BolC1t01271H, BolC1t01985H, BolC1t02211H, BolC1t03222H, BolC1t04527H, BolC1t05692H, BolC2t06277H, BolC2t06280H, BolC2t06281H, BolC2t06282H, BolC2t06753H, BolC2t06759H, BolC2t08213H, BolC2t08215H, BolC2t08443H, BolC2t08847H, BolC2t11502H, BolC2t11831H, BolC3t12914H, BolC3t12915H, BolC3t12917H, BolC3t13397H, BolC3t13402H, BolC3t14567H, BolC3t15679H,
BolC3t15796H, BolC3t16223H, BolC3t17254H, BolC3t19434H, BolC3t19872H, BolC4t21657H, BolC4t23140H, BolC4t26321H, BolC4t27103H, BolC4t27638H, BolC4t27765H, BolC4t27840H, BolC5t29164H, BolC5t31571H, BolC5t31575H, BolC5t33433H, BolC5t34831H, BolC6t37105H, BolC6t38722H, BolC6t38962H, BolC6t39531H, BolC7t42574H, BolC7t43416H, BolC7t44539H, BolC7t45054H,
BolC7t45273H, BolC7t45893H, BolC8t47257H, BolC8t48598H, BolC8t48671H, BolC8t49462H, BolC9t53291H, BolC9t56830H, BolC9t56887H, BolC9t57454H, BolC9t58894H, BolC9t59707H, BolC9t59708H, BolC9t59709H, BolC9t59710H, BolC9t59711H
